Organism: Lotus japonicus
Source: MapMan bin assignment (MapMan store resource 543)

Genes assigned to this bin (1):
- lotjagi3g1v0008200

MapMan bin: RNA processing > pre-RNA splicing > U2-type-intron-specific major spliceosome > U5 small nuclear ribonucleoprotein particle (snRNP) > protein factor (PRPF8/SUS2)
Identifier: 16.1.1.4.4
Parent bin: RNA processing > pre-RNA splicing > U2-type-intron-specific major spliceosome > U5 small nuclear ribonucleoprotein particle (snRNP)
